Phenylpropanoid biosynthesis

Organism: Jatropha curcas
Source: Plant Reactome R-JCU-1119316; GO: phenylpropanoid biosynthetic process (GO:0009699)

Inferred computationally, by protein orthology, from the curated rice pathway; names of forms and residue numbers follow that pathway's proteins.

Parent pathway: Secondary metabolism

Steps, following the curated links (steps without a link are placed after those that make their inputs):

(1) 4-coumaroyl-CoA+shikimate+coumaroyl-CoA->4-coumaroylshikimate+coenzyme A
4-coumaroyl-CoA + SKM + coumaroyl-CoA -> 4-coumaroylshikimate + CoA-SH
Takes place in: cytosol
Catalyst: Homologues of hydroxycinnamoyl-CoA:shikimate/quinate hydroxycinnamoyltransferase (LOC_OS02G39850.1), acyltransferase activity, transferring groups other than amino-acyl groups (EC 2.3.1)
Where:
  SKM = shikimic acid
  4-coumaroylshikimate = 4-coumaroylshikimic acid
  CoA-SH = coenzyme A(4-)
  Homologues of hydroxycinnamoyl-CoA:shikimate/quinate hydroxycinnamoyltransferase (LOC_OS02G39850.1) = any of JcCA0299131.10, JcCA0142421.20, JcCA0142421.10, JcCB0431221.10
Next: step 2

(2) 4-coumaroylshikimate+NADPH+O2->caffeoylshikimate+NADP++H2O
4-coumaroylshikimate + NADPH + H+ + O2 -> caffeoylshikimate + NADP+ + H2O
Takes place in: cytosol
Catalyst: JcCA0023581.10, monooxygenase activity
Next: step 3

(3) caffeoylshikimate+coenzyme A->caffeoyl-CoA+shikimate
caffeoylshikimate + CoA-SH -> caffeoyl-CoA + SKM
Takes place in: cytosol
Catalyst: Homologues of hydroxycinnamoyl-CoA:shikimate/quinate hydroxycinnamoyltransferase (LOC_OS02G39850.1), acyltransferase activity, transferring groups other than amino-acyl groups (EC 2.3.1)

(4) 4-coumaroyl-CoA+quinate+coumaroyl-CoA->4-coumaroylquinate+coenzyme A
4-coumaroyl-CoA + quinate + coumaroyl-CoA -> 4-coumaroylquinate + CoA-SH
Takes place in: cytosol
Catalyst: Homologues of hydroxycinnamoyl-CoA:shikimate/quinate hydroxycinnamoyltransferase (LOC_OS02G39850.1), acyltransferase activity, transferring groups other than amino-acyl groups (EC 2.3.1)
Where:
  quinate = (-)-quinic acid
Next: step 5

(5) 4-coumaroylquinate+NADPH+O2->caffeoylquinate+NADP++H2O
4-coumaroylquinate + NADPH + H+ + O2 -> caffeoylquinate + NADP+ + H2O
Takes place in: cytosol
Catalyst: JcCA0023581.10, monooxygenase activity
Next: step 6

(6) caffeoylquinate+coenzyme A->caffeoyl-CoA+quinate
caffeoylquinate + CoA-SH -> caffeoyl-CoA + quinate
Takes place in: cytosol
Catalyst: Homologues of hydroxycinnamoyl-CoA:shikimate/quinate hydroxycinnamoyltransferase (LOC_OS02G39850.1), acyltransferase activity, transferring groups other than amino-acyl groups (EC 2.3.1)

(7) 4-coumaroyl-CoA+coumaroyl-CoA+NADPH->coumaraldehyde+NADP++coenzyme A
4-coumaroyl-CoA + coumaroyl-CoA + NADPH + H+ -> coumaraldehyde + NADP+ + CoA-SH
Takes place in: cytosol
Catalyst: JcCA0073821.10, cinnamoyl-CoA reductase (NADP+) activity (EC 1.2.1.44)
Next: step 8

(8) coumaraldehyde+NADPH->coumaryl-alcohol+NADP+
coumaraldehyde + NADPH + H+ -> coumaryl-alcohol + NADP+
Takes place in: cytosol

(9) feruloyl-CoA+NADPH->coniferyl aldehyde+NADP++coenzyme A
feruloyl-CoA + NADPH -> coniferyl aldehyde + NADP+ + CoA-SH
Takes place in: cytosol
Catalyst: JcCA0073821.10, cinnamoyl-CoA reductase (NADP+) activity (EC 1.2.1.44)
Where:
  feruloyl-CoA = trans-feruloyl-CoA
Next: step 10, step 11

(10) coniferyl aldehyde+NADPH+O2->5-hydroxy-coniferaldehyde+NADP++H2O
NADPH + O2 + H+ + coniferyl aldehyde -> 5-hydroxy-coniferaldehyde + NADP+ + H2O
Takes place in: cytosol
Catalyst: JcCB0578261.10, monooxygenase activity

(11) coniferyl aldehyde+NADPH->coniferyl alcohol+NADP+
coniferyl aldehyde + NADPH + H+ -> coniferyl alcohol + NADP+
Takes place in: cytosol
Catalyst: Homologues of cinnamyl alcohol dehydrogenase (LOC_OS02G09490.1), cinnamyl-alcohol dehydrogenase activity (EC 1.1.1.195)
Where:
  coniferyl alcohol = coniferol
  Homologues of cinnamyl alcohol dehydrogenase (LOC_OS02G09490.1) = any of JcCA0150721.20, JcCA0259751.10

(12) sinapaldehyde+NADPH->sinapyl-alcohol+NADP+
sinapaldehyde + NADPH + H+ -> sinapyl-alcohol + NADP+
Takes place in: cytosol
Catalyst: Homologues of cinnamyl alcohol dehydrogenase (LOC_OS02G09490.1), cinnamyl-alcohol dehydrogenase activity (EC 1.1.1.195)
Where:
  sinapaldehyde = (E)-sinapaldehyde

Genes (9): JcCA0023581.10, JcCA0073821.10, JcCA0142421.10, JcCA0142421.20, JcCA0150721.20, JcCA0259751.10, JcCA0299131.10, JcCB0431221.10, JcCB0578261.10